A KEGG organism pathway
Organism: Purpureocillium takamizusanense (Eukaryotes > Fungi > Ascomycetes > Sordariomycetes)
Derived from the reference map by orthology, which does not show that the pathway is active here.

[Reaction sequence 1]
1. L-Glutamate => 4-Aminobutanoate. L-Glutamate <=> 4-Aminobutanoate + CO2 (R00261, EC 4.1.1.15). Catalysed by glutamate decarboxylase: GAD2_1 (JDV02_004018), JDV02_008372, JDV02_010325, GAD2_2 (JDV02_010750).
2. 4-Aminobutanoate <=> Succinate semialdehyde. 4-Aminobutanoate + 2-Oxoglutarate <=> Succinate semialdehyde + L-Glutamate (R01648, EC 2.6.1.19). Catalysed by 4-aminobutyrate aminotransferase / (S)-3-amino-2-methylpropionate transaminase: UGA1 (JDV02_007373).
3. Succinate semialdehyde => Succinate. Succinate semialdehyde + NAD+ + H2O <=> Succinate + NADH + H+ (R00713, EC 1.2.1.16). Catalysed by succinate-semialdehyde dehydrogenase / glutarate-semialdehyde dehydrogenase: UGA2_2 (JDV02_009302). Alternatively: Succinate semialdehyde + NADP+ + H2O <=> Succinate + NADPH + H+ (R00714, EC 1.2.1.16, 1.2.1.79). Catalysed by succinate-semialdehyde dehydrogenase / glutarate-semialdehyde dehydrogenase: UGA2_2.

[Reaction sequence 2 (genes listed for only part of it)]
1. Acetyl-CoA <=> Acetoacetyl-CoA. 2 Acetyl-CoA <=> CoA + Acetoacetyl-CoA (R00238, EC 2.3.1.9). Catalysed by acetyl-CoA C-acetyltransferase: JDV02_007658, ERG10 (JDV02_008990).
2. Acetoacetyl-CoA + Acetyl-CoA => (S)-3-Hydroxy-3-methylglutaryl-CoA. (S)-3-Hydroxy-3-methylglutaryl-CoA + CoA <=> Acetyl-CoA + H2O + Acetoacetyl-CoA (R01978, EC 2.3.3.10). Catalysed by hydroxymethylglutaryl-CoA synthase: ERG13 (JDV02_004430).
3. (S)-3-Hydroxy-3-methylglutaryl-CoA => Acetoacetate + Acetyl-CoA. (S)-3-Hydroxy-3-methylglutaryl-CoA <=> Acetyl-CoA + Acetoacetate (R01360, EC 4.1.3.4). Catalysed by hydroxymethylglutaryl-CoA lyase: JDV02_006335.
4. Acetoacetate <=> (R)-3-Hydroxybutanoate. Reaction R01361. No gene is listed for this step.
5. From the product of step 3: Acetoacetate => Acetone. Reaction R01366. No gene is listed for this step.

[Further reactions]
Acetoacetate <=> Acetoacetyl-CoA. Succinyl-CoA + Acetoacetate <=> Succinate + Acetoacetyl-CoA (R00410, EC 2.8.3.5). Catalysed by 3-oxoacid CoA-transferase: JDV02_003730, JDV02_008398.
Acetoacetate => Acetoacetyl-CoA. ATP + Acetoacetate + CoA <=> AMP + Diphosphate + Acetoacetyl-CoA (R01357, EC 6.2.1.16). Catalysed by acetoacetyl-CoA synthetase: JDV02_003588, JDV02_005036.
Propan-2-ol <=> Acetone. Propan-2-ol + NAD+ <=> Acetone + NADH + H+ (R10703, EC 1.1.1.-). Catalysed by alcohol dehydrogenase: JDV02_004403.
Pyruvate => (S)-2-Acetolactate. (S)-2-Acetolactate + CO2 <=> 2 Pyruvate (R00226, EC 2.2.1.6). Catalysed by acetolactate synthase I/II/III large subunit: ILV2 (JDV02_005492); acetolactate synthase I/III small subunit: ILV6 (JDV02_006216).
Crotonoyl-CoA <=> (S)-3-Hydroxybutanoyl-CoA. (S)-3-Hydroxybutanoyl-CoA <=> Crotonoyl-CoA + H2O (R03026, EC 4.2.1.17). Catalysed by enoyl-CoA hydratase: JDV02_000878, JDV02_003185.
(S)-3-Hydroxybutanoyl-CoA <=> Acetoacetyl-CoA. (S)-3-Hydroxybutanoyl-CoA + NADP+ <=> Acetoacetyl-CoA + NADPH + H+ (R01976, EC 1.1.1.157). Catalysed by 3-hydroxybutyryl-CoA dehydrogenase: JDV02_005127.
2-Oxoglutarate => 2-Hydroxyglutarate. 2-Hydroxyglutarate + FAD <=> 2-Oxoglutarate + FADH2 (R03534, EC 1.1.99.2). Catalysed by 2-hydroxyglutarate dehydrogenase: JDV02_007704.

The pathway described above: Butanoate metabolism - Purpureocillium takamizusanense
KEGG pathway ptkz00650
Class: Metabolism > Carbohydrate metabolism

[Modules complete in this genome]
GABA (gamma-Aminobutyrate) shunt (M00027)
